Cofactor and Prosthetic Group Biosynthesis in Rickettsia conorii str Malish 7
Subsystem of EMBL GEMs Rickettsia conorii str Malish 7, a genome-scale metabolic model of Rickettsia conorii str Malish 7. It holds 70 reactions and 42 genes.
The model file names no subsystems; reactions are grouped by the subsystem or pathway that their identifiers have in BiGG, VMH, KEGG or MetaCyc, so a group may be only a fragment of its pathway.

1. 4-aminobenzoate synthase, EC 4.1.3.38
   4-amino-4-deoxychorismate => 4-Aminobenzoate + H+ + Pyruvate  (cytosol)
   Genes: WP_010977088.1

2. Dihydropteroate synthase, EC 2.5.1.15
   4-Aminobenzoate + 6-hydroxymethyl-dihydropterin pyrophosphate => Dihydropteroate + Diphosphate  (cytosol)
   Genes: WP_081420702.1

3. Dihydrofolate synthase, EC 6.3.2.17
   ATP + Dihydropteroate + L-Glutamate => ADP + 7,8-Dihydrofolate + H+ + Phosphate  (cytosol)
   Genes: WP_010977392.1

4. Dihydrofolate reductase, EC 1.5.1.3
   7,8-Dihydrofolate + H+ + Nicotinamide adenine dinucleotide phosphate - reduced <=> Nicotinamide adenine dinucleotide phosphate + 5,6,7,8-Tetrahydrofolate  (cytosol)
   Genes: WP_010976722.1

5. 1-deoxy-D-xylulose 5-phosphate synthase, EC 2.2.1.7
   Glyceraldehyde 3-phosphate + H+ + Pyruvate => CO2 + 1-deoxy-D-xylulose 5-phosphate  (cytosol)

6. 1-deoxy-D-xylulose reductoisomerase, EC 1.1.1.267
   1-deoxy-D-xylulose 5-phosphate + H+ + Nicotinamide adenine dinucleotide phosphate - reduced => 2-C-methyl-D-erythritol 4-phosphate + Nicotinamide adenine dinucleotide phosphate  (cytosol)

7. 2-C-methyl-D-erythritol 4-phosphate cytidylyltransferase, EC 2.7.7.60
   2-C-methyl-D-erythritol 4-phosphate + CTP + H+ => 4-(cytidine 5'-diphospho)-2-C-methyl-D-erythritol + Diphosphate  (cytosol)

8. 4-(cytidine 5'-diphospho)-2-C-methyl-D-erythritol kinase, EC 2.7.1.148
   4-(cytidine 5'-diphospho)-2-C-methyl-D-erythritol + ATP => 2-phospho-4-(cytidine 5'-diphospho)-2-C-methyl-D-erythritol + ADP + H+  (cytosol)

9. 2-C-methyl-D-erythritol 2,4-cyclodiphosphate synthase, EC 4.6.1.12
   2-phospho-4-(cytidine 5'-diphospho)-2-C-methyl-D-erythritol => 2-C-methyl-D-erythritol 2,4-cyclodiphosphate + CMP  (cytosol)

10. Biotin synthase, EC 2.8.1.6
   Dethiobiotin + 2 Sulfur <=> Biotin + Hydrogen sulfide  (cytosol)

11. Chorismate pyruvate lyase, EC 4.1.3.40
   Chorismate => 4-Hydroxybenzoate + Pyruvate  (cytosol)

12. Hydroxybenzoate octaprenyltransferase, EC 2.5.1.39
   4-Hydroxybenzoate + All-trans-Octaprenyl diphosphate => 3-Octaprenyl-4-hydroxybenzoate + Diphosphate  (cytosol)
   Genes: WP_010977627.1

13. Octaprenyl-hydroxybenzoate decarboxylase, EC 4.1.1.98
   3-Octaprenyl-4-hydroxybenzoate + H+ => 2-Octaprenylphenol + CO2  (cytosol)
   Genes: WP_010977413.1 or WP_010977833.1 or (WP_010977413.1 and WP_010977833.1)

14. 2-Octaprenylphenol hydroxylase
   2-Octaprenylphenol + 0.5 O2 => 2-Octaprenyl-6-hydroxyphenol  (cytosol)
   Genes: WP_010977614.1

15. 1-hydroxy-2-methyl-2-(E)-butenyl 4-diphosphate reductase (dmpp), EC 1.17.1.2
   H+ + 1-hydroxy-2-methyl-2-(E)-butenyl 4-diphosphate + Nicotinamide adenine dinucleotide - reduced => Dimethylallyl diphosphate + H2O + Nicotinamide adenine dinucleotide  (cytosol)
   Genes: WP_010977365.1

16. Dimethylallyltranstransferase, EC 2.5.1.1
   Dimethylallyl diphosphate + Isopentenyl diphosphate => Geranyl diphosphate + Diphosphate  (cytosol)
   Genes: WP_029374466.1

17. Geranyltranstransferase, EC 2.5.1.10
   Geranyl diphosphate + Isopentenyl diphosphate => Farnesyl diphosphate + Diphosphate  (cytosol)
   Genes: WP_029374466.1

18. Heme O synthase, EC 2.5.1.-
   Farnesyl diphosphate + H2O + Protoheme => Heme O + Diphosphate  (cytosol)
   Genes: WP_010977112.1

19. Octaprenyl pyrophosphate synthase, EC 2.5.1.90
   Farnesyl diphosphate + 5 Isopentenyl diphosphate => All-trans-Octaprenyl diphosphate + 5 Diphosphate  (cytosol)
   Genes: WP_029374466.1

20. 1,4-dihydroxy-2-naphthoate octaprenyltransferase
   1,4-Dihydroxy-2-naphthoate + All-trans-Octaprenyl diphosphate => 2-Demethylmenaquinone 8 + CO2 + H+ + Diphosphate  (cytosol)

21. S-adenosylmethione:2-demethylmenaquinone methyltransferase
   2-Demethylmenaquinone 8 + S-Adenosyl-L-methionine => S-Adenosyl-L-homocysteine + H+ + Menaquinone 8  (cytosol)
   Genes: WP_010977615.1

22. Undecaprenyl diphosphate synthase, EC 2.5.1, 2.5.1.31, 2.5.1.
   Farnesyl diphosphate + 8 Isopentenyl diphosphate => 8 Diphosphate + Undecaprenyl diphosphate  (cytosol)
   Genes: WP_004995757.1

23. Isopentenyl-diphosphate D-isomerase, EC 5.3.3.2
   Isopentenyl diphosphate <=> Dimethylallyl diphosphate  (cytosol)
   Genes: WP_010977362.1

24. FAD reductase, EC 1.5.1.45
   Flavin adenine dinucleotide oxidized + H+ + Nicotinamide adenine dinucleotide - reduced => Flavin adenine dinucleotide reduced + Nicotinamide adenine dinucleotide  (cytosol)
   Genes: WP_010976860.1

25. GDP diphosphokinase, EC 2.7.6.5
   ATP + GDP => AMP + H+ + Guanosine 3',5'-bis(diphosphate)  (cytosol)
   Genes: WP_010977074.1 or WP_016830695.1

26. Guanosine-3',5'-bis(diphosphate) 3'-diphosphatase, EC 3.1.7.2
   H2O + Guanosine 3',5'-bis(diphosphate) => GDP + Diphosphate  (cytosol)
   Genes: WP_010977074.1 or WP_010977400.1 or WP_016830695.1

27. Glutathione oxidoreductase, EC 1.8.1.7
   Oxidized glutathione + H+ + Nicotinamide adenine dinucleotide phosphate - reduced <=> 2 Reduced glutathione + Nicotinamide adenine dinucleotide phosphate  (cytosol)

28. GTP cyclohydrolase I, EC 3.5.4.16
   GTP + H2O => 2-Amino-4-hydroxy-6-(erythro-1,2,3-trihydroxypropyl)dihydropteridine triphosphate + Formate + H+  (cytosol)
   Genes: WP_004995901.1

29. Dihydroneopterin triphosphate pyrophosphatase, EC 3.6.1.67
   2-Amino-4-hydroxy-6-(erythro-1,2,3-trihydroxypropyl)dihydropteridine triphosphate + H2O => Dihydroneopterin monophosphate + H+ + Diphosphate  (cytosol)
   Genes: WP_010976978.1 or WP_010977502.1

30. Dihydroneopterin monophosphate dephosphorylase, EC 3.6.1.-
   Dihydroneopterin monophosphate + H2O => Dihydroneopterin + Phosphate  (cytosol)
   Genes: WP_010976978.1 or WP_010977502.1

31. Dihydroneopterin aldolase reversible, EC 4.1.2.25
   Dihydroneopterin <=> 6-hydroxymethyl dihydropterin + Glycolaldehyde  (cytosol)

32. 6-hydroxymethyl-dihydropterin pyrophosphokinase, EC 2.7.6.3
   6-hydroxymethyl dihydropterin + ATP => 6-hydroxymethyl-dihydropterin pyrophosphate + AMP + H+  (cytosol)

33. GTP diphosphokinase, EC 2.7.6.5
   ATP + GTP => AMP + Guanosine 3'-diphosphate 5'-triphosphate + H+  (cytosol)
   Genes: WP_010977074.1 or WP_016830695.1

34. Guanosine 3'-diphosphate 5'-triphosphate 3'-diphosphatase, EC 3.1.7.2
   Guanosine 3'-diphosphate 5'-triphosphate + H2O => GTP + Diphosphate  (cytosol)
   Genes: WP_010977074.1 or WP_010977400.1 or WP_016830695.1

35. Guanosine-5'-triphosphate,3'-diphosphate diphosphatase, EC 3.6.1.40
   Guanosine 3'-diphosphate 5'-triphosphate + H2O => H+ + Phosphate + Guanosine 3',5'-bis(diphosphate)  (cytosol)
   Genes: WP_029374443.1

36. 1-hydroxy-2-methyl-2-(E)-butenyl 4-diphosphate reductase (ipdp), EC 1.17.1.2
   H+ + 1-hydroxy-2-methyl-2-(E)-butenyl 4-diphosphate + Nicotinamide adenine dinucleotide - reduced => H2O + Isopentenyl diphosphate + Nicotinamide adenine dinucleotide  (cytosol)
   Genes: WP_010977365.1

37. Lipoyl(octanoyl) transferase
   H+ + Octanoyl-ACP (n-C8:0ACP) => Acyl carrier protein + Octanoate (protein bound)  (cytosol)
   Genes: WP_010977910.1

38. Lipoate synthase
   [4Fe-4S] iron-sulfur cluster + 2 S-Adenosyl-L-methionine + H+ + Nicotinamide adenine dinucleotide + Octanoate (protein bound) => [2Fe-2S] iron-sulfur cluster + 2 5'-Deoxyadenosine + 2 Fe2+ + Lipoate (protein bound) + 2 L-Methionine + Nicotinamide adenine dinucleotide - reduced  (cytosol)
   Genes: WP_004997515.1

39. Biotin synthase
   [2Fe-2S] iron-sulfur cluster + S-Adenosyl-L-methionine + Dethiobiotin => [2Fe-1S] desulfurated iron-sulfur cluster + Biotin + 5'-Deoxyadenosine + H+ + L-Methionine  (cytosol)

40. ISC [2Fe-2S] regeneration
   [2Fe-1S] desulfurated iron-sulfur cluster + IscS with bound sulfur + IscU scaffold protein => 4 H+ + IscS sulfur acceptor protein + IscU with bound [2Fe-2S] cluster  (cytosol)
   Genes: WP_010977348.1 and WP_010977349.1

41. ISC Cysteine desulfuration
   L-Cysteine + IscS sulfur acceptor protein => L-Alanine + IscS with bound sulfur  (cytosol)
   Genes: WP_010977349.1 or WP_010977350.1

42. Alanine transaminase
   L-Alanine + Pyridoxal 5'-phosphate => Pyridoxamine 5'-phosphate + Pyruvate  (cytosol)
   Genes: WP_010977717.1

43. Pyridoxamine 5'-phosphate oxidase, EC 1.4.3.5
   H2O + O2 + Pyridoxamine 5'-phosphate => Hydrogen peroxide + Ammonium + Pyridoxal 5'-phosphate  (cytosol)

44. D-alanine transaminase
   D-Alanine + Pyridoxal 5'-phosphate => Pyridoxamine 5'-phosphate + Pyruvate  (cytosol)
   Genes: WP_010977717.1

45. ISC [2Fe-2S] Synthesis II
   Flavin adenine dinucleotide reduced + 2 Fe2+ + 2 IscS with bound sulfur + IscU with bound [2Fe-2S] cluster => Flavin adenine dinucleotide oxidized + 6 H+ + 2 IscS sulfur acceptor protein + IscU with two bound [2Fe-2S] clusters  (cytosol)
   Genes: WP_010977089.1 and WP_010977348.1 and WP_010977349.1

46. ISC [4Fe-4S] Reduction
   Flavin adenine dinucleotide reduced + 2 H+ + IscU with two bound [2Fe-2S] clusters => Flavin adenine dinucleotide oxidized + IscU with bound [4Fe-4S] cluster  (cytosol)
   Genes: WP_010977348.1

47. ISC [4Fe-4S] Transfer
   4 H+ + IscU with bound [4Fe-4S] cluster => [4Fe-4S] iron-sulfur cluster + IscU scaffold protein  (cytosol)
   Genes: WP_010977347.1 and WP_010977348.1

48. ISC [2Fe-2S] Transfer
   4 H+ + IscU with bound [2Fe-2S] cluster => [2Fe-2S] iron-sulfur cluster + IscU scaffold protein  (cytosol)
   Genes: WP_010977347.1 and WP_010977348.1

49. 5'-deoxyadenosine nuclosidase
   5'-Deoxyadenosine + H2O => 5'-deoxyribose + Adenine  (cytosol)

50. Ferrochelatase, EC 4.99.1.1
   Fe2+ + Protoporphyrin => 2 H+ + Protoheme  (cytosol)
   Genes: WP_010977923.1

51. NAD diphosphatase, EC 3.6.1.9
   H2O + Nicotinamide adenine dinucleotide => AMP + 2 H+ + NMN  (cytosol)
   Genes: WP_010977672.1

52. Nicotinamide-nucleotide adenylyltransferase, EC 2.7.7.18
   ATP + H+ + NMN => Nicotinamide adenine dinucleotide + Diphosphate  (cytosol)

53. NAD kinase, EC 2.7.1.23
   ATP + Nicotinamide adenine dinucleotide => ADP + H+ + Nicotinamide adenine dinucleotide phosphate  (cytosol)
   Genes: WP_010977242.1

54. Naphthoate synthase, EC 4.1.3.36
   O-Succinylbenzoyl-CoA => Coenzyme A + 1,4-Dihydroxy-2-naphthoate  (cytosol)

55. Pyridoxamine kinase, EC 2.7.1.35
   ATP + Pyridoxamine => ADP + H+ + Pyridoxamine 5'-phosphate  (cytosol)

56. Riboflavin kinase, EC 2.7.1.26
   ATP + Riboflavin => ADP + FMN + H+  (cytosol)

57. FMN adenylyltransferase, EC 2.7.7.2
   ATP + FMN + H+ => Flavin adenine dinucleotide oxidized + Diphosphate  (cytosol)

58. Ribosylnicotinamide kinase, EC 2.7.1.22
   ATP + N Ribosylnicotinamide C11H15N2O5 => ADP + H+ + NMN  (cytosol)

59. Thiamine kinase, EC 2.7.1.89
   ATP + Thiamin => ADP + H+ + Thiamin monophosphate  (cytosol)

60. Thiamine-phosphate kinase, EC 2.7.4.16
   ATP + Thiamin monophosphate => ADP + Thiamine diphosphate  (cytosol)

61. Coproporphyrinogen oxidase (O2 required), EC 1.3.3.3
   Coproporphyrinogen III + 2 H+ + O2 => 2 CO2 + 2 H2O + Protoporphyrinogen IX  (cytosol)
   Genes: WP_004997036.1 or WP_010976884.1

62. Protoporphyrinogen oxidase (aerobic), EC 1.3.3.4
   1.5 O2 + Protoporphyrinogen IX => 3 H2O + Protoporphyrin  (cytosol)
   Genes: WP_010977871.1 or WP_010977922.1

63. Oxygen Independent coproporphyrinogen-III oxidase, EC 1.3.99.22
   2 S-Adenosyl-L-methionine + Coproporphyrinogen III => 2 CO2 + 2 5'-Deoxyadenosine + 2 L-Methionine + Protoporphyrinogen IX  (cytosol)
   Genes: WP_010976884.1

64. Glutamate-1-semialdehyde aminotransferase, EC 5.4.3.8
   L-Glutamate 1-semialdehyde <=> 5-Amino-4-oxopentanoate  (cytosol)

65. Porphobilinogen synthase, EC 4.2.1.24
   2 5-Amino-4-oxopentanoate => H+ + 2 H2O + Porphobilinogen  (cytosol)
   Genes: WP_029374467.1

66. Hydroxymethylbilane synthase, EC 4.3.1.8
   H2O + 4 Porphobilinogen => Hydroxymethylbilane + 4 Ammonium  (cytosol)
   Genes: WP_010977327.1

67. Uroporphyrinogen-III synthase, EC 4.2.1.75
   Hydroxymethylbilane => H2O + Uroporphyrinogen III  (cytosol)

68. Uroporphyrinogen decarboxylase (uroporphyrinogen III), EC 4.1.1.37
   4 H+ + Uroporphyrinogen III => 4 CO2 + Coproporphyrinogen III  (cytosol)
   Genes: WP_004997025.1

69. Glutamyl-tRNA reductase, EC 1.2.1.70
   L-Glutamyl-tRNA(Glu) + H+ + Nicotinamide adenine dinucleotide phosphate - reduced => L-Glutamate 1-semialdehyde + Nicotinamide adenine dinucleotide phosphate + TRNA (Glu)  (cytosol)

70. Glutamyl-tRNA synthetase, EC 6.1.1.24
   ATP + L-Glutamate + TRNA (Glu) => AMP + L-Glutamyl-tRNA(Glu) + Diphosphate  (cytosol)
   Genes: WP_010977094.1 or WP_010977561.1